Pathway: Glycosaminoglycan biosynthesis - chondroitin sulfate / dermatan sulfate - Battus philenor (pipe-vine swallowtail)
KEGG pathway bphi00532
Organism: Battus philenor (pipe-vine swallowtail) (Eukaryotes > Animals > Insects > Lepidoptera)
Projected from a reference pathway through KEGG orthologs, so not all of it need apply to this organism.
Class: Metabolism > Glycan biosynthesis and metabolism

Glycosaminoglycans (GAGs) are linear polysaccharide chains consisting of repeating disaccharide units and form proteglycans by covalently attaching to their core proteins. Chondroitin sulfate (CS) is a glycosaminoglycan with the disaccharide unit of beta-D-galactosamine (GalNAc) and beta-D-glucuronic acid (GlcA), and often modified with ester-linked sulfate at certain positions. Dermatan sulfate (DS) is a modified form of CS, in which a portion of D-glucuronate residues is epimerized to L-iduronates (IdoA). CS and DS are linked to serine residues in core proteins via a linkage tetrasaccharide formed by the transfer of xylose and three more residues. The assembly process of CS is initiated by transferring GalNAc residue to the linkage tetrasaccharide. The polymerization is catalyzed by bifunctional enzymes (chondroitin synthases) possessing both beta 1,3 glucuronosyltransferase and beta 1,4 N-acetylgalactosaminyltransferase activities. Chondroitin polymerization also requires the action of the chondroitin polymerizing factor. There are various O-sulfation patterns in CS and DS, where 4-O sulfation and 6-O sulfation of GalNAc and 2-O-sulfation of the uronic acids (GlcA / IdoA) are mainly found.

Glycosaminoglycan biosynthesis, linkage tetrasaccharide (module M00057, complete in this genome)
(1) [Protein]-L-serine => (Xyl)1 (Ser)1. UDP-D-xylose + [Protein]-L-serine <=> UDP + G00154 (R05925, EC 2.4.2.26). Catalysed by protein xylosyltransferase: oxt (137919139).
(2) (Xyl)1 (Ser)1 => (Gal)1 (Xyl)1 (Ser)1. UDP-D-galactose + G00154 <=> UDP + G00155 (R05926, EC 2.4.1.133). Catalysed by xylosylprotein 4-beta-galactosyltransferase: beta4GalT7 (137925990).
(3) (Gal)1 (Xyl)1 (Ser)1 => (Gal)2 (Xyl)1 (Ser)1. UDP-D-galactose + G00155 <=> UDP + G00156 (R05927, EC 2.4.1.134). Catalysed by galactosylxylosylprotein 3-beta-galactosyltransferase: beta3GalTII (137929323).
(4) (Gal)2 (Xyl)1 (Ser)1 => (Gal)2 (GlcA)1 (Xyl)1 (Ser)1. UDP-D-glucuronate + G00156 <=> UDP + G00157 (R05928, EC 2.4.1.135). Catalysed by galactosylgalactosylxylosylprotein 3-beta-glucuronosyltransferase 3: GlcAT-I (137929482).

Glycosaminoglycan biosynthesis, chondroitin sulfate backbone (module M00058, partly present)
(1) (Gal)2 (GlcA)1 (Xyl)1 (Ser)1 => (Gal)2 (GalNAc)1 (GlcA)1 (Xyl)1 (Ser)1. Reaction R05929. No gene is listed for this step.
(2) (Gal)2 (GalNAc)1 (GlcA)1 (Xyl)1 (Ser)1 => (Gal)2 (GalNAc)1 (GlcA)2 (Xyl)1 (Ser)1. UDP-D-glucuronate + G00158 <=> UDP + G00159 (R05931, EC 2.4.1.226). Catalysed by chondroitin polymerizing factor: Chpf (137925402); chondroitin sulfate synthase: Chsy (137923260).
(3) (Gal)2 (GalNAc)1 (GlcA)2 (Xyl)1 (Ser)1 => (Gal)2 (GalNAc)2 (GlcA)2 (Xyl)1 (Ser)1. UDP-N-acetyl-D-galactosamine + G00159 <=> UDP + G00160 (R05932, EC 2.4.1.175). Catalysed by chondroitin polymerizing factor: Chpf; chondroitin sulfate synthase: Chsy.

Other genes on the map
* 137922112: carbohydrate sulfotransferase 11 [K01017; EC 2.8.2.5]

Modules complete in this genome
* Glycosaminoglycan biosynthesis, linkage tetrasaccharide (M00057)
